Organism: Marchantia polymorpha
Source: MpolymorphaCyc enzyme list, placed on PMN pathways by enzyme name (computationally predicted pathway/genome database)

Reactions in order:
1. a phosphatidylcholine + a 1,2-diacyl-sn-glycerol => a 1,2-diacyl-sn-glycerol + a phosphatidylcholine (EC 2.7.8)
   enzyme: phosphatidylcholine:diacylglycerol cholinephosphotransferase, encoded by Mapoly0019s0013
2. a phosphatidylcholine + CMP + H+ => a 1,2-diacyl-sn-glycerol + CDP-choline (EC 2.7.8.2)
   enzyme: diacylglycerol cholinephosphotransferase, encoded by Mapoly0173s0008

Genes (2): Mapoly0019s0013, Mapoly0173s0008

The pathway described above is: diacylglycerol biosynthesis (PUFA enrichment in oilseed)

Identifier: PWY-6804
Pathway class: Fatty Acid and Lipid Biosynthesis
Linked pathways: a phosphatidylcholine -> phospholipid desaturation; a 1,2-diacyl-sn-glycerol -> diacylglycerol and triacylglycerol biosynthesis
Evidence in the reference record: experimental
References: PMID 19833868

Summary (from the reference record of this pathway):
Triacyglycerols (TAG) from vegetable oils are a major source of essential fatty acids in human diet, namely polyunsaturated fatty acids (PUFA) linoleate (18:2) and linolenate (18:3). In oilseeds, TAG is synthesized via the Kennedy pathway, where the precursor diacylglycerol (DAG) is de novo synthesized from glycerol-3-phosphate. In addition to the Kennedy pathway, there are several other paths supplying DAG for TAG biosynthesis during seed development in plants [PMID 19329563]. Since further desaturation of 18:1 to form 18:2 and 18:3 occurs mainly in phosphatidylcholine (PC, see phospholipid desaturation), together, these alternative paths in converting PC to DAG can provide enrichment of the PUFA content in TAG. 1) reverse reaction of CDP-choline:1,2-diacylglycerol cholinephosphotransferase (CPT, 2.7.8.2) Radio tracer studies using microsomes isolated from developing safflower cotyledons indicated that CPT catalyzes a reversible exchange of diacylglycerol moieties between pools of PC and DAG. The maximum activity of CPT coincides with the maximum rate of accumulation of PC and TAG. It is very plausible that the releasing of PUFA-contained DAG from PC, catalyzed by the reverse activity of CPT, may contribute to the enrichment of PUFA in TAG. 2) phosphatidylcholine:diacylglycerol cholinephosphotransferase A novel enzyme was recently isolated from Arabidopsis [PMID 19833868]. The Arabidopsis phosphatidylcholine:diacylglycerol cholinephosphotransferase, encoded by ROD1, catalyzes the transfer of phosphocholine head group from PC to DAG. The interconversion of PC and DAG catalyzed by ROD1 provides a major route through which 18:1 (in DAG) enters PC for further desaturation, and in turn the PUFAs 18:2 and 18:3 (in PC) re-enter to the DAG pool for TAG biosynthesis. Arabidopsis ROD1 mutants had a 40% reduction of 18:2 and 18:3 in the seed TAG. It was postulated that a phospholipase C (3.1.4.3) activity may also generate DAG for TAG synthesis. However no such activity has been reported in developing seeds [PMID 19329563]. Besides the paths depicted here, an acyl editing mechanism also exists that can further enrich PUFA in oilseed TAG [PMID 19329563].
